Organism: Sphingorhabdus pulchriflava. Proteins placed by automatic annotation (unreviewed entries).

Member: preQ1 synthase (EC 1.7.1.13). Genes: queF (DXH95_15150, A0A371B2D7)
  7-aminomethyl-7-carbaguanine + 2 NADP(+) = 7-cyano-7-carbaguanine + 2 NADPH + 3 H(+) [RHEA:13409]
Member: tRNA-guanosine(34) preQ1 transglycosylase (EC 2.4.2.29). Genes: tgt (DXH95_13755, A0A371B6E0)
  7-aminomethyl-7-carbaguanine + guanosine(34) in tRNA = 7-aminomethyl-7-carbaguanosine(34) in tRNA + guanine [RHEA:24104]
Member: S-adenosylmethionine:tRNA ribosyltransferase-isomerase (EC 2.4.99.17). Genes: queA (DXH95_13075, A0A371B5I3)
  7-aminomethyl-7-carbaguanosine(34) in tRNA + S-adenosyl-L-methionine = epoxyqueuosine(34) in tRNA + adenine + L-methionine + 2 H(+) [RHEA:32155]

Pathway: tRNA-queuosine biosynthesis (trna modification) in Sphingorhabdus pulchriflava.
